Organism: Candidatus Venteria ishoeyi. Proteins placed by automatic annotation (unreviewed entries).

Sub-pathway: dimethylallyl diphosphate from (2E)-4-hydroxy-3-methylbutenyl diphosphate
Step 1 of 1: 4-hydroxy-3-methylbut-2-enyl diphosphate reductase (EC 1.17.7.4). Genes: ispH_1 (MBHS_01318, A0A1H6F8W2), ispH_2 (MBHS_04037, A0A1H6FDM6)
  dimethylallyl diphosphate + 2 oxidized [2Fe-2S]-[ferredoxin] + H2O = (2E)-4-hydroxy-3-methylbut-2-enyl diphosphate + 2 reduced [2Fe-2S]-[ferredoxin] + 2 H(+) [RHEA:24825]
  isopentenyl diphosphate + 2 oxidized [2Fe-2S]-[ferredoxin] + H2O = (2E)-4-hydroxy-3-methylbut-2-enyl diphosphate + 2 reduced [2Fe-2S]-[ferredoxin] + 2 H(+) [RHEA:24488]

Pathway: dimethylallyl diphosphate biosynthesis (isoprenoid biosynthesis) in Candidatus Venteria ishoeyi.
